Tetrahydrofolate biosynthesis in Penicillium digitatum PHI26

Class: Cofactor biosynthesis. Proteins placed by automatic annotation (unreviewed entries).

Sub-pathway: 4-aminobenzoate from chorismate
Step 1 of 2: aminodeoxychorismate synthase (EC 2.6.1.85). Genes: PDIG_46360 (K9GGF5)
  chorismate + L-glutamine = 4-amino-4-deoxychorismate + L-glutamate [RHEA:11672]

Sub-pathway: 7,8-dihydrofolate from 2-amino-4-hydroxy-6-hydroxymethyl-7,8-dihydropteridine diphosphate and 4-aminobenzoate
Step 1 of 2: dihydropteroate synthase (EC 2.5.1.15); 2-amino-4-hydroxy-6-hydroxymethyldihydropteridine diphosphokinase (EC 2.7.6.3); dihydroneopterin aldolase (EC 4.1.2.25). Genes: PDIG_30600 (K9GJ99)
  (7,8-dihydropterin-6-yl)methyl diphosphate + 4-aminobenzoate = 7,8-dihydropteroate + diphosphate [RHEA:19949]
  6-hydroxymethyl-7,8-dihydropterin + ATP = (7,8-dihydropterin-6-yl)methyl diphosphate + AMP + H(+) [RHEA:11412]
  7,8-dihydroneopterin = 6-hydroxymethyl-7,8-dihydropterin + glycolaldehyde [RHEA:10540]

Not placed at a step:
Other members. Genes: PDIG_37690 (K9FVC9)
